Glutathione metabolism in Prauserella isguenensis

Class: Sulfur metabolism. Proteins placed by automatic annotation (unreviewed entries).

Member: glutathione gamma-glutamate hydrolase (EC 3.4.19.13); gamma-glutamyltransferase (EC 2.3.2.2). Genes: FHS23_002743 (A0A839S334)
  an S-substituted glutathione + H2O = an S-substituted L-cysteinylglycine + L-glutamate [RHEA:59468]
  glutathione + H2O = L-cysteinylglycine + L-glutamate [RHEA:28807]
  an N-terminal (5-L-glutamyl)-[peptide] + an alpha-amino acid = 5-L-glutamyl amino acid + an N-terminal L-alpha-aminoacyl-[peptide] [RHEA:23904]
